RNA biosynthesis > RNA polymerase II-dependent transcription > transcription co-activation > MEDIATOR complex > other components
Helianthus annuus, MapMan bin assignment (PLAZA 5.0)

Identifier: 15.3.4.4.5
Parent bin: RNA biosynthesis > RNA polymerase II-dependent transcription > transcription co-activation > MEDIATOR complex
Child terms with annotated genes: RNA biosynthesis > RNA polymerase II-dependent transcription > transcription co-activation > MEDIATOR complex > other components > component MED25 (3); RNA biosynthesis > RNA polymerase II-dependent transcription > transcription co-activation > MEDIATOR complex > other components > component MED26 (3); RNA biosynthesis > RNA polymerase II-dependent transcription > transcription co-activation > MEDIATOR complex > other components > component MED34 (1)

RNA biosynthesis > RNA polymerase II-dependent transcription > transcription co-activation > MEDIATOR complex > other components > component MED25 (3):
HanXRQChr16g0529571, HanXRQChr17g0552251, HanXRQChr17g0552241

RNA biosynthesis > RNA polymerase II-dependent transcription > transcription co-activation > MEDIATOR complex > other components > component MED26 (3):
- HanXRQChr13g0406701
- HanXRQChr10g0298511
- HanXRQChr01g0007661

RNA biosynthesis > RNA polymerase II-dependent transcription > transcription co-activation > MEDIATOR complex > other components > component MED34 (1):
- HanXRQChr03g0082361
